(R)-pantothenate biosynthesis in Rickenella mellea

Class: Cofactor biosynthesis. Proteins placed by automatic annotation (unreviewed entries).

Sub-pathway: (R)-pantoate from 3-methyl-2-oxobutanoate
Step 1 of 2: 3-methyl-2-oxobutanoate hydroxymethyltransferase (EC 2.1.2.11). Genes: BD410DRAFT_822472 (A0A4Y7PSE6)
  (6R)-5,10-methylene-5,6,7,8-tetrahydrofolate + 3-methyl-2-oxobutanoate + H2O = 2-dehydropantoate + (6S)-5,6,7,8-tetrahydrofolate [RHEA:11824]

Sub-pathway: (R)-pantothenate from (R)-pantoate and beta-alanine
Step 1 of 1: pantoate--beta-alanine ligase (AMP-forming) (EC 6.3.2.1). Genes: BD410DRAFT_783828 (A0A4Y7QHL8)
  (R)-pantoate + beta-alanine + ATP = (R)-pantothenate + AMP + diphosphate + H(+) [RHEA:10912]
